Quorum sensing - Helcococcus ovis
KEGG pathway hov02024
Organism: Helcococcus ovis (Prokaryotes > Bacteria > other Bacillota > Helcococcus)
Projected from a reference pathway through KEGG orthologs, so not all of it need apply to this organism.
Class: Cellular Processes > Cellular community - prokaryotes

## Genes
  EQF90_001175: ABC transporter substrate-binding protein [K15580]
  EQF90_001180: ABC transporter permease [K15581]
  EQF90_001185: ABC transporter permease [K15582]
  EQF90_001190: ABC transporter ATP-binding protein [K15583]
  EQF90_001195: ATP-binding cassette domain-containing protein [K10823]
  EQF90_000400: peptidase domain-containing ABC transporter [K20344]
  EQF90_005650: peptidase domain-containing ABC transporter [K20344]
  EQF90_000460: HlyD family efflux transporter periplasmic adaptor subunit [K20345]
  EQF90_000290: ABC transporter substrate-binding protein [K02035]
  EQF90_006180: tagatose 1,6-diphosphate aldolase [K01635; EC 4.1.2.40]
  EQF90_008240: YidC/Oxa1 family membrane protein insertase [K03217]
  secE (EQF90_001880): preprotein translocase subunit SecE [K03073]
  secG (EQF90_003005): preprotein translocase subunit SecG [K03075]
  secY (EQF90_006635): preprotein translocase subunit SecY [K03076]
  yajC (EQF90_003420): preprotein translocase subunit YajC [K03210]
  yajC (EQF90_003770): preprotein translocase subunit YajC [K03210]
  secA (EQF90_001155): preprotein translocase subunit SecA [K03070; EC 7.4.2.8]
  ftsY (EQF90_003415): signal recognition particle-docking protein FtsY [K03110]
  ffh (EQF90_003450): signal recognition particle protein [K03106; EC 3.6.5.4]
